EMBL GEMs Micromonospora purpureochromogenes DSM 43821: genome-scale metabolic model of Micromonospora purpureochromogenes DSM 43821
Built automatically with CarveMe from the RefSeq genome (Machado et al. 2018, PMID 30192979).

The model has 1695 reactions, 1202 metabolites and 937 genes. Metabolites by compartment: cytosol 844, periplasm 183, extracellular space 175.
The model file names no subsystems; reactions are grouped by the subsystem or pathway that their identifiers have in BiGG, VMH, KEGG or MetaCyc, so a group may be only a fragment of its pathway.

Subsystems (reactions, genes):
- Exchange and demand reactions: 177, 0
- Glycerophospholipid metabolism: 123, 21
- Transport, Inner Membrane: 122, 70
- Cofactor and Prosthetic Group Biosynthesis: 115, 115
- Nucleotide Salvage Pathway: 113, 74
- Cell Envelope Biosynthesis: 109, 59
- Alternate Carbon Metabolism: 88, 98
- Transport: 77, 73
- Membrane Lipid Metabolism: 53, 26
- Transport, Outer Membrane Porin: 51, 1
- Transport, extracellular: 35, 27
- Arginine and proline metabolism: 32, 34
- Inorganic Ion Transport and Metabolism: 30, 21
- Murein Recycling: 27, 21
- Purine and Pyrimidine Biosynthesis: 22, 25
- Methionine Metabolism: 21, 13
- Glycolysis / Gluconeogenesis: 21, 35
- Reactions with no subsystem: 21, 12
- Valine, leucine, and isoleucine metabolism: 20, 17
- Tyrosine, Tryptophan, and Phenylalanine Metabolism: 19, 23
- Histidine metabolism: 17, 21
- Carbohydrates and related molecules: 16, 9
- Oxidative Phosphorylation: 15, 26
- Threonine and Lysine Metabolism: 13, 17
- Fatty Acid Metabolism: 13, 7
- Folate Metabolism: 13, 14
- Pyruvate metabolism: 12, 15
- Transport, Outer Membrane: 11, 1
- Murein Biosynthesis: 11, 5
- Citric Acid Cycle: 10, 13
- Vitamins and Cofactor Biosynthesis: 10, 9
- Glycine and Serine Metabolism: 9, 12
- Pentose phosphate pathway: 9, 12
- Membrane Metabolism: 9, 2
- Cysteine Metabolism: 8, 17
- Tyrosine metabolism: 7, 6
- Aromatic Compounds Degradation, B Ketoadipate pathway: 7, 5
- Nitrogen metabolism: 7, 4
- Amino acids and related molecules: 7, 5
- PHAs Metabolism: 6, 1
- Aromatic Compounds Degradation, Toluene Pathway: 6, 5
- Lysine metabolism: 6, 5
- Anaplerotic Reactions: 6, 8
- Lipids: 5, 4
- Sulfur metabolism: 5, 4
- Methylglyoxal Metabolism: 5, 6
- Aromatic Compound degradation: 5, 3
- Central Metabolism: 5, 9
- Nucleotides and nucleic acids: 4, 1
- 4 hydroxyphenylacetate catabolism: 4, 1
- TCA cycle: 4, 6
- Amino Acid Metabolism: 4, 6
- Alanine and Aspartate Metabolism: 4, 7
- Redox Metabolism: 4, 5
- Polyprenyl Metabolism: 4, 1
- Valine, leucine and isoleucine degradation: 4, 1
- Galactose metabolism: 4, 2
- Glutamate metabolism: 4, 5
- Xylan Metabolism: 4, 2
- Fatty Acid Degradation: 3, 7
- Propanoate metabolism: 3, 10
- Nucleotide Metabolism: 3, 3
- Starch and sucrose metabolism: 3, 3
- Pyrimidine metabolism: 3, 2
- Fatty acid activation: 3, 5
- Phosphate and sulfur: 3, 1
- Membrane bioenergetics: 3, 5
- Putative Transporters: 3, 2
- Glycine, serine, alanine, and threonine metabolism: 3, 5
- Mannan Metabolism: 3, 1
- Pentose and glucuronate interconversions: 3, 2
- Glycolysis: 2, 2
- Nucleotides: 2, 3
- Purine synthesis: 2, 1
- Glycerolipid metabolism: 2, 4
- Purine metabolism: 2, 2
- Other Amino Acid Metabolism: 2, 2
- Glycine, serine and threonine metabolism: 2, 3
- Butanoate metabolism: 2, 2
- cyanophycin metabolism: 2, 2
- Riboflavin metabolism: 2, 4
- Energy Metabolism: 2, 1
- Respiratory chain: 2, 2
- Glucan Metabolism: 2, 2
- Glyoxylate and dicarboxylate metabolism: 2, 4
- Glyoxylate Metabolism: 2, 2
- Channel-type facilitator: 2, 6
- Laminarine Metabolism: 2, 2
- Sugar Metabolism: 2, 2
- NAD Metabolism: 2, 2
- Biomass and maintenance functions: 2, 4
- Gluconeogenesis: 2, 2
- Respiration: 2, 2
- ATP-driven transport: 2, 8
- Benzoate degradation: 1, 2
- Urea cycle and metabolism of amino groups: 1, 1
- Aminosugars metabolism: 1, 1
- Transport of unknown mechanism: 1, 0
- Thiamine metabolism: 1, 1
- Coenzymes and prosthetic groups: 1, 1
- IMP Biosynthesis: 1, 3
- Ubiquinone Biosynthesis: 1, 1
- Starch metabolism: 1, 1
- Urea cycle/amino group metabolism: 1, 1
- Alternate Carbon and Nitrogen source, Amines and Polyamines Metabolism: 1, 2
- Secondary transporters: 1, 0
- Folate biosynthesis: 1, 0
- UTP/CTP de novo Synthesis: 1, 1
- Fatty acid synthesis: 1, 0
- Wood Ljungadhl Pathway: 1, 1
- Iron uptake and metabolism: 1, 0
- Photosynthesis: 1, 0
- One carbon pool by folate: 1, 1
- Glycogen Metabolism: 1, 1
- Calvin cycle/Pentose phosphate pathway: 1, 1
- Terpenoid backbone biosynthesis: 1, 1
- Fructose and mannose metabolism: 1, 1
- Inositol phosphate metabolism: 1, 2
- 1 2 Propanediol Catabolism: 1, 1
- Inositol Metabolism: 1, 1
- Nicotinate and nicotinamide metabolism: 1, 1
- Other: 1, 0
- Nitrite metabolism: 1, 1
- Photorespiration/Glyoxylate Degredation: 1, 0
- Aromatic Acid Breakdown: 1, 1
- CoA Biosynthesis: 1, 1
- Vitamin B6 metabolism: 1, 1
- Pyridoxine Metabolism: 1, 1
- Alternate Carbon source: 1, 0
- Cofactor Metabolism: 1, 1
- Oxidoreduction of electron transfer metabolites: 1, 1
- Cofactor and Prosthetic Group Metabolism: 1, 3
- Tryptophan metabolism: 1, 4
- Aminosugar metabolism: 1, 1

Biomass reaction Biomass reaction: 0.000215957 10-Formyltetrahydrofolate + 0.497466 L-Alanine + 0.000215957 S-Adenosyl-L-methionine + 0.286451 L-Arginine + 0.233442 L-Asparagine + 0.233442 L-Aspartate + 52.4155 ATP + 0.00504062 Calcium + 0.00504062 Chloride + 0.000557809 Coenzyme A + 9.68419e-05 Co2+ + 0.129292 CTP + 0.000686609 Cu2+ + 0.0886878 L-Cysteine + 0.0253397 DATP + 0.0261638 DCTP + 0.0261638 DGTP + 0.0253397 DTTP + 0.000215957 Flavin adenine dinucleotide oxidized + 0.00650293 Fe2+ + 0.00756142 Fe3+ + 0.254849 L-Glutamine + 0.254849 L-Glutamate + 0.59329 Glycine + 0.208303 GTP + 47.0666 H2O + 0.0917461 L-Histidine + 0.281354 L-Isoleucine + 0.189029 Potassium + 0.436303 L-Leucine + 0.332324 L-Lysine + 0.148832 L-Methionine + 0.00840103 Magnesium + 0.000215957 5,10-Methylenetetrahydrofolate + 0.000669178 Mn2+ + 9.68419e-05 Menaquinol 8 + 0.00177318 Nicotinamide adenine dinucleotide + 0.000432883 Nicotinamide adenine dinucleotide phosphate + 0.179414 L-Phenylalanine + 0.214074 L-Proline + 0.000215957 Pyridoxal 5'-phosphate + 0.000215957 Riboflavin + 0.208977 L-Serine + 0.004201 Sulfate + 0.000215957 5,6,7,8-Tetrahydrofolate + 0.000215957 Thiamine diphosphate + 0.245675 L-Threonine + 0.0550478 L-Tryptophan + 0.133541 L-Tyrosine + 0.0968419 Undecaprenyl-diphospho-N-acetylmuramoyl-(N-acetylglucosamine)-L-ala-D-glu-meso-2,6-diaminopimeloyl-D-ala-D-ala + 0.139553 UTP + 0.409798 L-Valine + 0.000330231 Zinc => 52.2462 ADP + 52.2462 H+ + 52.242 Phosphate + 0.749462 Diphosphate